One subsystem of EMBL GEMs Lysobacter spongiicola DSM 21749, a genome-scale metabolic model of Lysobacter spongiicola DSM 21749: 10 reactions and 9 genes.
The model file names no subsystems; reactions are grouped by the subsystem or pathway that their identifiers have in BiGG, VMH, KEGG or MetaCyc, so a group may be only a fragment of its pathway.

reaction | equation | compartment | EC | gene rule | PMID
Acetate kinase | Acetate + ATP ⇌ Acetyl phosphate + ADP | cytosol | 2.7.2.15 | WP_078756873.1 or WP_078757616.1 | -
Acetyl-CoA synthetase | Acetate + ATP + Coenzyme A → Acetyl-CoA + AMP + Diphosphate | cytosol | 6.2.1.1 | WP_078759294.1 | -
Succinyl-CoA:acetate CoA transferase | Acetate + Succinyl-CoA ⇌ Acetyl-CoA + Succinate | cytosol | 2.8.3.18 | WP_078757302.1 | -
Aldose reductase (acetol) | Acetol + H+ + Nicotinamide adenine dinucleotide phosphate - reduced → (S)-Propane-1,2-diol + Nicotinamide adenine dinucleotide phosphate | cytosol | - | - | -
Lactate racemase | L-Lactate ⇌ D-Lactate | cytosol | 5.1.2.1 | - | -
D-Lactaldehyde NAD+ oxidoreductase (glutathione-formylating) | Reduced glutathione + D-Lactaldehyde + Nicotinamide adenine dinucleotide ⇌ H+ + (R)-S-Lactoylglutathione + Nicotinamide adenine dinucleotide - reduced | cytosol | - | WP_078758776.1 | -
Sodium transport out via ABC system | ATP [cytosol] + H2O [cytosol] + Sodium [cytosol] → ADP [cytosol] + H+ [cytosol] + Phosphate [cytosol] + Sodium [extracellular space] | several | 3.6.3.15, 3.6.3.7 | WP_078758013.1 and WP_078758014.1 | -
Pyruvate Oxidase (2) | H+ + H2O + 1.5 O2 + Phosphate + Pyruvate → Acetyl phosphate + CO2 + 2 Hydrogen peroxide | cytosol | - | WP_078758566.1 | -
Alcohol dehydrogenase  reverse rxn  acetaldehyde   ethanol | Acetaldehyde + H+ + Nicotinamide adenine dinucleotide - reduced → Ethanol + Nicotinamide adenine dinucleotide | cytosol | 1.1.1.71 | WP_078757034.1 | -
Alcohol dehydrogenase (ethanol) | Ethanol + Nicotinamide adenine dinucleotide ⇌ Acetaldehyde + H+ + Nicotinamide adenine dinucleotide - reduced | cytosol | 1.1.1.71 | WP_078757034.1 or WP_078758776.1 | -

Genes: WP_078756873.1, WP_078757616.1, WP_078759294.1, WP_078757034.1, WP_078758776.1, WP_078758013.1, WP_078758014.1, WP_078758566.1, WP_078757302.1

Subsystem: Pyruvate metabolism